Pathway: beta-Alanine metabolism - Limibacterium fermenti
KEGG pathway lfg00410
Organism: Limibacterium fermenti (Prokaryotes > Bacteria > Bacteroidota > Limibacterium)
Derived from the reference map by orthology, which does not show that the pathway is active here.
Only part of this genome's gene assignments is listed here.
Class: Metabolism > Metabolism of other amino acids

[Reactions]
- beta-Alanine => Pantothenate. ATP + (R)-Pantoate + beta-Alanine <=> AMP + Diphosphate + Pantothenate (R02473, EC 6.3.2.1). Catalysed by pantoate--beta-alanine ligase: panC (ABNK31_15415).
- L-Aspartate => beta-Alanine. L-Aspartate <=> beta-Alanine + CO2 (R00489, EC 4.1.1.11). Catalysed by aspartate 1-decarboxylase: panD (ABNK31_15420).
